Coenzyme metabolism > pyridoxalphosphate biosynthesis > salvage biosynthetic pathway
Beta vulgaris subsp. vulgaris, MapMan bin assignment (MapMan store resource 534)

Identifier: 7.7.2
Parent bin: Coenzyme metabolism > pyridoxalphosphate biosynthesis
Child terms with annotated genes: Coenzyme metabolism > pyridoxalphosphate biosynthesis > salvage biosynthetic pathway > pyridoxal kinase (SNO1/SOS4) (1)

Coenzyme metabolism > pyridoxalphosphate biosynthesis > salvage biosynthetic pathway > pyridoxal kinase (SNO1/SOS4) (1):
bv2_027640_nymw
